AGORA2 Pelomonas saccharophila DSM 654: Benzoate degradation
Organism: Pelomonas saccharophila DSM 654
3 reactions and 3 genes.
Reactions are grouped by the subsystem they have in other AGORA2 strains.

reaction | equation | compartment | EC | gene rule | PMID
4-oxalocrotonate tautomerase | 2-Hydroxymuconate <-> 4-Oxalocrotonate | cytoplasm | 5.3.2.6 | Pelomonas_saccharophila_DSM_654__.RAST.CDS.3868 | -
4-carboxymuconolactone decarboxylase | 2-Carboxy-2,5-dihydro-5-oxofuran-2-acetate + H+ -> 5-Oxo-4,5-dihydrofuran-2-acetate + CO2 | cytoplasm | 4.1.1.44 | Pelomonas_saccharophila_DSM_654__.RAST.CDS.602 | -
3-oxoadipate enol-lactone hydrolase | 5-Oxo-4,5-dihydrofuran-2-acetate + H2O -> 3-Oxoadipate + H+ | cytoplasm | 3.1.1.24 | Pelomonas_saccharophila_DSM_654__.RAST.CDS.3949 | -

Genes: Pelomonas_saccharophila_DSM_654__.RAST.CDS.3868, Pelomonas_saccharophila_DSM_654__.RAST.CDS.602, Pelomonas_saccharophila_DSM_654__.RAST.CDS.3949